Organism: Mus musculus (translated from human by orthology)
Evidence: text mining, prediction, high-throughput screens or automatic expansion of pathway diagrams; not curated as such by hand

Text-mined or predicted regulation:
1. Transcription factors without a cited paper, each regulates transcription of [this gene product]: Adnp [ReMap, DoRothEA confidence D]; Cebpa, Ctcf, E2f1, Egr1, Esr1, Foxa1, Gata3, Hnf4a, Mitf, Sox2, Stat1, Tfap2c, Znf263 [PAZAR, DoRothEA confidence D]; Gata2 [ARACNe-GTEx, PAZAR, DoRothEA confidence D]; Nr2f6 [JASPAR, ReMap, DoRothEA confidence C]

Target: Slc1a7
Identifier: Z4YKJ7